UMP biosynthesis via salvage pathway in Punctularia strigosozonata HHB-11173 SS5

Class: Pyrimidine metabolism. Proteins placed by automatic annotation (unreviewed entries).

Sub-pathway: UMP from uridine
Step 1 of 1: uridine/cytidine kinase (EC 2.7.1.48). Genes: PUNSTDRAFT_122606 (R7S5Q9)
  cytidine + ATP = CMP + ADP + H(+) [RHEA:24674]
  uridine + ATP = UMP + ADP + H(+) [RHEA:16825]
